Pyruvate metabolism in Schaalia hyovaginalis BSM 389 WT 23D
Subsystem of AGORA2 Schaalia hyovaginalis BSM 389 WT 23D, a genome-scale metabolic model of Schaalia hyovaginalis BSM 389 WT 23D, version 2.01. It holds 14 reactions and 18 genes.

1. acetate kinase, EC 2.7.2.1
   Acetate + ATP ⇌ Acetyl phosphate + ADP  (cytosol)
   Genes: Schaalia_hyovaginalis_BSM_389_WT_23D.RAST.CDS.941

2. phosphotransacetylase, EC 2.3.1.8
   Acetyl-CoA + phosphate ⇌ Acetyl phosphate + CoA  (cytosol)
   Genes: Schaalia_hyovaginalis_BSM_389_WT_23D.RAST.CDS.942

3. 2-Oxogluterate synthase, EC 1.2.4.2, 1.8.1.4, 2.3.1.61
   CO2 + NADH + Succinyl-CoA → 2-Oxoglutarate + CoA + NAD+  (cytosol)
   Genes: Schaalia_hyovaginalis_BSM_389_WT_23D.RAST.CDS.1814

4. alcohol dehydrogenase (glycerol), EC 1.1.1.1
   D-Glyceraldehyde + H+ + NADH ⇌ Glycerol + NAD+  (cytosol)
   Genes: Schaalia_hyovaginalis_BSM_389_WT_23D.RAST.CDS.236

5. Dihydroxyacetone phosphotransferase, EC 2.7.1.121
   glycerone + Phosphoenolpyruvate → Dihydroxyacetone phosphate + Pyruvate  (cytosol)
   Genes: Schaalia_hyovaginalis_BSM_389_WT_23D.RAST.CDS.1910 or Schaalia_hyovaginalis_BSM_389_WT_23D.RAST.CDS.1910 or Schaalia_hyovaginalis_BSM_389_WT_23D.RAST.CDS.1911 or Schaalia_hyovaginalis_BSM_389_WT_23D.RAST.CDS.1910 or Schaalia_hyovaginalis_BSM_389_WT_23D.RAST.CDS.1912 or Schaalia_hyovaginalis_BSM_389_WT_23D.RAST.CDS.249

6. D-Lactate Dehydrogenase, EC 1.1.1.28
   D-lactate + NAD+ ⇌ H+ + NADH + Pyruvate  (cytosol)

7. pyruvate formate lyase, EC 2.3.1.54
   CoA + Pyruvate → Acetyl-CoA + Formate  (cytosol)
   Genes: (Schaalia_hyovaginalis_BSM_389_WT_23D.RAST.CDS.1231 or Schaalia_hyovaginalis_BSM_389_WT_23D.RAST.CDS.1230) or Schaalia_hyovaginalis_BSM_389_WT_23D.RAST.CDS.1229

8. Acetyl-CoA:carbon-dioxide ligase (ADP-forming), EC 6.4.1.2
   Acetyl-CoA + Carboxybiotin-carboxyl-carrier protein → Holocarboxylase (biotin covalent bound to Lys residue of apoC) + Malonyl-CoA  (cytosol)
   Genes: Schaalia_hyovaginalis_BSM_389_WT_23D.RAST.CDS.263 and Schaalia_hyovaginalis_BSM_389_WT_23D.RAST.CDS.263

9. Pyruvate-flavodoxin oxidoreductase (EC 1.2.7.-), EC 1.2.7.1
   Acetyl-CoA + CO2 + Reduced ferredoxin ⇌ CoA + Oxidized ferredoxin + H+ + Pyruvate  (cytosol)
   Genes: Schaalia_hyovaginalis_BSM_389_WT_23D.RAST.CDS.504 or Schaalia_hyovaginalis_BSM_389_WT_23D.RAST.CDS.502 or Schaalia_hyovaginalis_BSM_389_WT_23D.RAST.CDS.503

10. Hydroxyacylglutathione Hydrolase, EC 3.1.2.6
   H2O + (R)-S-lactoylglutathionate(1-) → Reduced glutathione + H+ + D-lactate  (cytosol)
   Genes: Schaalia_hyovaginalis_BSM_389_WT_23D.RAST.CDS.1423

11. L-Lactate dehydrogenase, irreversible
   2 Ferricytochrome c + L-lactate → 2 Ferrocytochrome C + 2 H+ + Pyruvate  (cytosol)
   Genes: Schaalia_hyovaginalis_BSM_389_WT_23D.RAST.CDS.2020

12. L-Lactate dehydrogenase (ubiquinone), EC 1.1.2.3
   L-lactate + Ubiquinone-8 → Pyruvate + Ubiquinol-8  (cytosol)
   Genes: Schaalia_hyovaginalis_BSM_389_WT_23D.RAST.CDS.2020

13. L-Lactate dehydrogenase (menaquinone), EC 1.1.2.3
   L-lactate + Menaquinone 8 → Menaquinol 8 + Pyruvate  (cytosol)
   Genes: Schaalia_hyovaginalis_BSM_389_WT_23D.RAST.CDS.2020

14. Malic Enzyme (NADP), EC 1.1.1.40
   L-malate + NADP+ → CO2 + NADPH + Pyruvate  (cytosol)
   Genes: Schaalia_hyovaginalis_BSM_389_WT_23D.RAST.CDS.1134

Genes: Schaalia_hyovaginalis_BSM_389_WT_23D.RAST.CDS.263, Schaalia_hyovaginalis_BSM_389_WT_23D.RAST.CDS.941, Schaalia_hyovaginalis_BSM_389_WT_23D.RAST.CDS.1814, Schaalia_hyovaginalis_BSM_389_WT_23D.RAST.CDS.236, Schaalia_hyovaginalis_BSM_389_WT_23D.RAST.CDS.1910, Schaalia_hyovaginalis_BSM_389_WT_23D.RAST.CDS.1911, Schaalia_hyovaginalis_BSM_389_WT_23D.RAST.CDS.1912, Schaalia_hyovaginalis_BSM_389_WT_23D.RAST.CDS.249, Schaalia_hyovaginalis_BSM_389_WT_23D.RAST.CDS.1423, Schaalia_hyovaginalis_BSM_389_WT_23D.RAST.CDS.2020, Schaalia_hyovaginalis_BSM_389_WT_23D.RAST.CDS.1134, Schaalia_hyovaginalis_BSM_389_WT_23D.RAST.CDS.1231, Schaalia_hyovaginalis_BSM_389_WT_23D.RAST.CDS.1230, Schaalia_hyovaginalis_BSM_389_WT_23D.RAST.CDS.1229, Schaalia_hyovaginalis_BSM_389_WT_23D.RAST.CDS.504, Schaalia_hyovaginalis_BSM_389_WT_23D.RAST.CDS.502, Schaalia_hyovaginalis_BSM_389_WT_23D.RAST.CDS.503, Schaalia_hyovaginalis_BSM_389_WT_23D.RAST.CDS.942